L-phenylalanine biosynthesis in Brenneria salicis ATCC 15712 = DSM 30166

Class: Amino-acid biosynthesis. Proteins placed by automatic annotation (unreviewed entries).

Sub-pathway: phenylpyruvate from prephenate
Step 1 of 1: prephenate dehydratase (EC 4.2.1.51); chorismate mutase (EC 5.4.99.5). Genes: DES54_1407 (A0A366I183)
  prephenate + H(+) = 3-phenylpyruvate + CO2 + H2O [RHEA:21648]
  chorismate = prephenate [RHEA:13897]
